Phenylacetate degradation in Tepidiphilus thermophilus

Class: Aromatic compound metabolism. Proteins placed by automatic annotation (unreviewed entries).

Member: phenylacetate--CoA ligase (EC 6.2.1.30). Genes: Ga0061068_103139 (A0A0K6ISV0)
  2-phenylacetate + ATP + CoA = phenylacetyl-CoA + AMP + diphosphate [RHEA:20956]
